Organism: Anaerobium acetethylicum. Proteins placed by automatic annotation (unreviewed entries).

Sub-pathway: L-histidine from 5-phospho-alpha-D-ribose 1-diphosphate
Step 1 of 9: ATP phosphoribosyltransferase (EC 2.4.2.17). Genes: hisG (SAMN05421730_1001210, A0A1D3TNQ6)
  1-(5-phospho-beta-D-ribosyl)-ATP + diphosphate = 5-phospho-alpha-D-ribose 1-diphosphate + ATP [RHEA:18473]
Step 3 of 9: phosphoribosyl-AMP cyclohydrolase (EC 3.5.4.19); phosphoribosyl-ATP diphosphatase (EC 3.6.1.31). Genes: hisI (SAMN05421730_1001213, A0A1D3TNQ1)
  1-(5-phospho-beta-D-ribosyl)-5'-AMP + H2O = 1-(5-phospho-beta-D-ribosyl)-5-[(5-phospho-beta-D-ribosylamino)methylideneamino]imidazole-4-carboxamide [RHEA:20049]
  1-(5-phospho-beta-D-ribosyl)-ATP + H2O = 1-(5-phospho-beta-D-ribosyl)-5'-AMP + diphosphate + H(+) [RHEA:22828]
Step 5 of 9: imidazole glycerol-phosphate synthase (EC 4.3.2.10). Genes: hisF (SAMN05421730_1001616, A0A1D3TQ13)
  5-[(5-phospho-1-deoxy-D-ribulos-1-ylimino)methylamino]-1-(5-phospho-beta-D-ribosyl)imidazole-4-carboxamide + L-glutamine = D-erythro-1-(imidazol-4-yl)glycerol 3-phosphate + 5-amino-1-(5-phospho-beta-D-ribosyl)imidazole-4-carboxamide + L-glutamate + H(+) [RHEA:24793]
Step 5 of 9: imidazole glycerol-phosphate synthase (EC 4.3.2.10); glutaminase (EC 3.5.1.2). Genes: hisH (SAMN05421730_1001617, A0A1D3TPX3)
  5-[(5-phospho-1-deoxy-D-ribulos-1-ylimino)methylamino]-1-(5-phospho-beta-D-ribosyl)imidazole-4-carboxamide + L-glutamine = D-erythro-1-(imidazol-4-yl)glycerol 3-phosphate + 5-amino-1-(5-phospho-beta-D-ribosyl)imidazole-4-carboxamide + L-glutamate + H(+) [RHEA:24793]
  L-glutamine + H2O = L-glutamate + NH4(+) [RHEA:15889]
Step 6 of 9: imidazoleglycerol-phosphate dehydratase (EC 4.2.1.19). Genes: hisB (SAMN05421730_1001212, A0A1D3TNQ5)
  D-erythro-1-(imidazol-4-yl)glycerol 3-phosphate = 3-(imidazol-4-yl)-2-oxopropyl phosphate + H2O [RHEA:11040]
Step 7 of 9: histidinol-phosphate transaminase (EC 2.6.1.9). Genes: hisC (SAMN05421730_101927, A0A1D3TVX8)
  L-histidinol phosphate + 2-oxoglutarate = 3-(imidazol-4-yl)-2-oxopropyl phosphate + L-glutamate [RHEA:23744]
Step 8 of 9: histidinol-phosphatase (EC 3.1.3.15). Genes: SAMN05421730_1001394 (A0A1D3TP84)
  L-histidinol phosphate + H2O = L-histidinol + phosphate [RHEA:14465]
Step 9 of 9: histidinol dehydrogenase (EC 1.1.1.23). Genes: hisD (SAMN05421730_1001211, A0A1D3TNR1)
  L-histidinol + 2 NAD(+) + H2O = L-histidine + 2 NADH + 3 H(+) [RHEA:20641]

Not placed at a step:
Other members. Genes: hisZ (SAMN05421730_1001209, A0A1D3TNR2)

Pathway: L-histidine biosynthesis (amino-acid biosynthesis) in Anaerobium acetethylicum.
